Organism: Yersinia pestis CO92
Source: YPES214092Cyc 21.5 (computationally predicted pathway/genome database)

Reactions in order:
1. phosphoenolpyruvate + D-erythrose 4-phosphate + H2O => 3-deoxy-D-arabino-heptulosonate-7-phosphate + phosphate (EC 2.5.1.54)
   enzyme: phospho-2-dehydro-3-deoxyheptonate aldolase, encoded by aroF (YPO3286), YPO1129a, aroH (YPO2411)
2. 3-deoxy-D-arabino-heptulosonate-7-phosphate => 3-dehydroquinate + phosphate (EC 4.2.3.4)
   enzyme: 3-dehydroquinate synthase, encoded by aroB (YPO0152)

Genes (4): YPO_RS17370, aroG, YPO_RS13065, aroB

Pathway name: 3-dehydroquinate biosynthesis I

Identifier: PWY-6164
Pathway class: 3-Dehydroquinate Biosynthesis
Part of: chorismate biosynthesis I
Linked pathways: 3-dehydroquinate -> chorismate biosynthesis from 3-dehydroquinate; D-erythrose 4-phosphate -> pentose phosphate pathway (non-oxidative branch)
Evidence: computational
